MapMan bin: RNA biosynthesis > RNA polymerase II-dependent transcription > transcription co-activation > SAGA complex > SPT recruitment module
Species: Gossypium hirsutum
Database: MapMan bin assignment (PLAZA 5.0)
Identifier: 15.3.4.3.3
Parent bin: RNA biosynthesis > RNA polymerase II-dependent transcription > transcription co-activation > SAGA complex
Child terms with annotated genes: RNA biosynthesis > RNA polymerase II-dependent transcription > transcription co-activation > SAGA complex > SPT recruitment module > assembly platform component TRA1 (4); RNA biosynthesis > RNA polymerase II-dependent transcription > transcription co-activation > SAGA complex > SPT recruitment module > component ADA1 (17); RNA biosynthesis > RNA polymerase II-dependent transcription > transcription co-activation > SAGA complex > SPT recruitment module > component SPT20/ADA5 (4); RNA biosynthesis > RNA polymerase II-dependent transcription > transcription co-activation > SAGA complex > SPT recruitment module > component HAF/TAF1 (2); RNA biosynthesis > RNA polymerase II-dependent transcription > transcription co-activation > SAGA complex > SPT recruitment module > component SPT3/TAF13 (3)

RNA biosynthesis > RNA polymerase II-dependent transcription > transcription co-activation > SAGA complex > SPT recruitment module > assembly platform component TRA1 (4):
Gohir.A02G170600, Gohir.A11G175500, Gohir.D03G009500, Gohir.D11G183100

RNA biosynthesis > RNA polymerase II-dependent transcription > transcription co-activation > SAGA complex > SPT recruitment module > component ADA1 (17):
- Gohir.D12G073600
- Gohir.A07G001700
- Gohir.D07G002100
- Gohir.D11G206600
- Gohir.A02G153000
- Gohir.A05G064500
- Gohir.A01G008600
- Gohir.A05G143100
- Gohir.A11G216700
- Gohir.D05G067100
- Gohir.A06G105900
- Gohir.A07G001780
- Gohir.D03G027400
- Gohir.D06G108100
- Gohir.A02G152800
- Gohir.1Z049447
- Gohir.D05G145500

RNA biosynthesis > RNA polymerase II-dependent transcription > transcription co-activation > SAGA complex > SPT recruitment module > component SPT20/ADA5 (4):
Gohir.A05G138700 Gohir.A06G143000 Gohir.D05G140900 Gohir.D06G149500

RNA biosynthesis > RNA polymerase II-dependent transcription > transcription co-activation > SAGA complex > SPT recruitment module > component HAF/TAF1 (2):
- Gohir.A10G142200
- Gohir.D10G124300

RNA biosynthesis > RNA polymerase II-dependent transcription > transcription co-activation > SAGA complex > SPT recruitment module > component SPT3/TAF13 (3):
Gohir.D10G086000, Gohir.A10G101800, Gohir.A07G224200
